Organism: Chlamydomonas reinhardtii
Source: MapMan bin assignment (MapMan 3, JGI v5.5)

Regulation of transcription (1):
- CHLRE_13g580050v5 (uncharacterized protein)

MapMan bin: protein > degradation > AAA type;protein > degradation > ubiquitin > proteasom;RNA
Parent bin: protein > degradation > AAA type;protein > degradation > ubiquitin
Child terms with annotated genes: protein > degradation > AAA type;protein > degradation > ubiquitin > proteasom;RNA > regulation of transcription (1)
